NAD(+) biosynthesis in Mycobacterium haemophilum

Class: Cofactor biosynthesis. Proteins placed by automatic annotation (unreviewed entries).

Sub-pathway: iminoaspartate from L-aspartate (oxidase route)
Step 1 of 1: L-aspartate oxidase (EC 1.4.3.16). Genes: ABH38_09495 (A0A0I9TSU4)
  L-aspartate + O2 = iminosuccinate + H2O2 [RHEA:25876]

Sub-pathway: nicotinate D-ribonucleotide from nicotinate
Step 1 of 1: nicotinate phosphoribosyltransferase (EC 6.3.4.21). Genes: ABH38_06580 (A0A0I9V0T6)
  5-phospho-alpha-D-ribose 1-diphosphate + nicotinate + ATP + H2O = nicotinate beta-D-ribonucleotide + ADP + phosphate + diphosphate [RHEA:36163]

Sub-pathway: quinolinate from iminoaspartate
Step 1 of 1: quinolinate synthase (EC 2.5.1.72). Genes: nadA (ABH38_09490, A0A0I9TWI0)
  iminosuccinate + dihydroxyacetone phosphate = quinolinate + phosphate + 2 H2O + H(+) [RHEA:25888]

Sub-pathway: nicotinate D-ribonucleotide from quinolinate
Step 1 of 1: nicotinate-nucleotide diphosphorylase (carboxylating) (EC 2.4.2.19). Genes: ABH38_09500 (A0A0I9TW98)
  nicotinate beta-D-ribonucleotide + CO2 + diphosphate = quinolinate + 5-phospho-alpha-D-ribose 1-diphosphate + 2 H(+) [RHEA:12733]

Sub-pathway: deamido-NAD(+) from nicotinate D-ribonucleotide
Step 1 of 1: nicotinate-nucleotide adenylyltransferase (EC 2.7.7.18). Genes: nadD (ABH38_08290, A0A0I9TPB8)
  nicotinate beta-D-ribonucleotide + ATP + H(+) = deamido-NAD(+) + diphosphate [RHEA:22860]

Sub-pathway: NAD(+) from deamido-NAD(+) (L-Gln route)
Step 1 of 1: NAD(+) synthase (glutamine-hydrolyzing) (EC 6.3.5.1). Genes: nadE (ABH38_08355, A0A0I9V3U7)
  deamido-NAD(+) + L-glutamine + ATP + H2O = L-glutamate + AMP + diphosphate + NAD(+) + H(+) [RHEA:24384]
